# Plant reproduction > gametogenesis > E3 ubiquitin protein ligase (RHF)

Organism: Glycine max
Source: MapMan bin assignment (MapMan store resource 533)

Genes assigned to this bin (10):
LOC100775754 LOC100780275 LOC100785684 LOC100790134 LOC100800419 LOC100802025 LOC100803582 LOC100805449 LOC100814908 LOC100819110

Identifier: 28.2.1
Parent bin: Plant reproduction > gametogenesis
